Organism: Lepisosteus oculatus. Proteins placed by automatic annotation (unreviewed entries).

Sub-pathway: glutathione from L-cysteine and L-glutamate
Step 1 of 2: glutamate--cysteine ligase (EC 6.3.2.2). Genes: ENSLOCG00000016888.1 (W5NJS5)
  L-cysteine + L-glutamate + ATP = gamma-L-glutamyl-L-cysteine + ADP + phosphate + H(+) [RHEA:13285]
Step 2 of 2: glutathione synthase (EC 6.3.2.3). Genes: ENSLOCG00000004359.1 (W5MA08)
  gamma-L-glutamyl-L-cysteine + glycine + ATP = glutathione + ADP + phosphate + H(+) [RHEA:13557]

Not placed at a step:
Other members. Genes: ENSLOCG00000009650.1 (W5MTT8)

Pathway: glutathione biosynthesis (sulfur metabolism) in Lepisosteus oculatus.
